# TSPO
Organism: Homo sapiens

Predicted complexes listed under this subunit:
TSPO, ADORA3 [hu.MAP3]
ADORA3, TSPO [hu.MAP3]
TSPO, SLC5A8 [hu.MAP3]
TSPO, SLC5A8 [hu.MAP3]
TSPO, ADORA3, SLC5A8 [hu.MAP3]
ADORA3, TSPO, SLC5A8 [hu.MAP3]
TSPO, ADORA3, PIP4P2 [hu.MAP3]
ADORA3, TSPO, PIP4P2 [hu.MAP3]
TSPO, ADORA3, SLC5A8, OSTC [hu.MAP3]
ADORA3, TSPO, SLC5A8, OSTC [hu.MAP3]
TSPO, RER1, VDAC2, BCAP31, TMEM109 [hu.MAP2]
RER1, TSPO, VDAC2, BCAP31, TMEM109 [hu.MAP2]
TSPO, TMEM33, ATG9A, KRTCAP2, FAR1, RAB5IF [Compleat, NetworkBlast]